Pathway: Quorum sensing - Candidatus Minimicrobia naudis
KEGG pathway mnd02024
Organism: Candidatus Minimicrobia naudis (Prokaryotes > Bacteria > Bacteria incertae sedis > Minimicrobia)
Projected from a reference pathway through KEGG orthologs, so not all of it need apply to this organism.
Only part of this genome's gene assignments is listed here.
Class: Cellular Processes > Cellular community - prokaryotes

## Genes
  secE (KOY48_02565): preprotein translocase subunit SecE [K03073]
  secG (KOY48_04115): preprotein translocase subunit SecG [K03075]
  secY (KOY48_02835): preprotein translocase subunit SecY [K03076]
